CTP biosynthesis via de novo pathway in Ornithinibacillus halophilus

Class: Pyrimidine metabolism. Proteins placed by automatic annotation (unreviewed entries).

Sub-pathway: UDP from UMP (UMPK route)
Step 1 of 1: UMP kinase (EC 2.7.4.22). Genes: pyrH (SAMN05216225_1001172, A0A1M5CCH6)
  UMP + ATP = UDP + ADP [RHEA:24400]

Sub-pathway: CTP from UDP
Step 2 of 2: CTP synthase (glutamine hydrolyzing) (EC 6.3.4.2). Genes: pyrG (SAMN05216225_10467, A0A1M5LDJ4)
  UTP + L-glutamine + ATP + H2O = CTP + L-glutamate + ADP + phosphate + 2 H(+) [RHEA:26426]
  UTP + NH4(+) + ATP = CTP + ADP + phosphate + 2 H(+) [RHEA:16597]
  L-glutamine + H2O = L-glutamate + NH4(+) [RHEA:15889]
